MapMan bin: Cell division > cell cycle organisation > sister chromatid separation > spindle assembly checkpoint machinery > checkpoint protein (BUB3)
Species: Manihot esculenta
Database: MapMan bin assignment (MapMan store resource 540)
Identifier: 13.2.5.5.2
Parent bin: Cell division > cell cycle organisation > sister chromatid separation > spindle assembly checkpoint machinery

Genes assigned to this bin (2):
- LOC110624765 (mitotic checkpoint protein BUB3.2)
- LOC110628035 (mitotic checkpoint protein BUB3.3)
